Proline biosynthesis in Aerosticca soli Dysh456

Genome GCF_003967035.1 (Gammaproteobacteria); 3 of 4 orthologous groups present.

- ProB, Glutamate 5-kinase (COG0263; EC 2.7.2.11): ALSL_RS05980 (WP_126540061.1, 388 aa)
- ProA, Gamma-glutamyl phosphate reductase (COG0014; EC 1.2.1.41): ALSL_RS05985 (WP_126537377.1, 424 aa)
- ProC, Pyrroline-5-carboxylate reductase (COG0345; EC 1.5.1.2): ALSL_RS07240 (WP_126537840.1, 277 aa)
Not found in this genome: OCDMu (COG2423)
